A KEGG organism pathway
Organism: Lacticaseibacillus rhamnosus GG (Prokaryotes > Bacteria > Bacilli > Lacticaseibacillus)
Derived from the reference map by orthology, which does not show that the pathway is active here.

Reactions:
Riboflavin => FMN. ATP + Riboflavin <=> ADP + FMN (R00549, EC 2.7.1.26). Catalysed by riboflavin kinase / FMN adenylyltransferase: ribF (LGG_01608).
FMN => FAD. ATP + FMN <=> Diphosphate + FAD (R00161, EC 2.7.7.2). Catalysed by riboflavin kinase / FMN adenylyltransferase: ribF.
FMN => Reduced FMN. Reduced FMN + NADP+ <=> FMN + NADPH + H+ (R05706, EC 1.5.1.38). Catalysed by FMN reductase (NADPH): nfsA (LGG_01929).
Dimethylallyl diphosphate => Dimethylallyl phosphate. Dimethylallyl diphosphate + H2O <=> Dimethylallyl phosphate + Orthophosphate (R12896, EC 3.6.1.-). Catalysed by ADP-ribose diphosphatase: nudF (LGG_01297), nudF (LGG_01447).
Prenol => Dimethylallyl phosphate. Prenol + ATP <=> Dimethylallyl phosphate + ADP (R12897, EC 2.7.1.-). Catalysed by hydroxyethylthiazole kinase: thiM (LGG_00368).

This pathway is Riboflavin metabolism - Lacticaseibacillus rhamnosus GG.
KEGG pathway lrh00740
Class: Metabolism > Metabolism of cofactors and vitamins
